MapMan bin: Protein translocation > endoplasmic reticulum > co-translational insertion system > Sec61 subcomplex > subunit alpha
Species: Lotus japonicus
Database: MapMan bin assignment (MapMan store resource 543)
Identifier: 23.3.1.3.1
Parent bin: Protein translocation > endoplasmic reticulum > co-translational insertion system > Sec61 subcomplex

Genes assigned to this bin (1):
- lotjagi4g1v0113300
